Organism: Lysobacter daejeonensis GH1-9. Proteins placed by automatic annotation (unreviewed entries).

Sub-pathway: chorismate from D-erythrose 4-phosphate and phosphoenolpyruvate
Step 2 of 7: 3-dehydroquinate synthase (EC 4.2.3.4). Genes: aroB (N800_01185, A0A0A0EUF4)
  7-phospho-2-dehydro-3-deoxy-D-arabino-heptonate = 3-dehydroquinate + phosphate [RHEA:21968]
Step 3 of 7: 3-dehydroquinate dehydratase (EC 4.2.1.10). Genes: aroQ (N800_02390, A0A0A0EUX7)
  3-dehydroquinate = 3-dehydroshikimate + H2O [RHEA:21096]
Step 4 of 7: shikimate dehydrogenase (NADP(+)) (EC 1.1.1.25). Genes: aroE (N800_04955, A0A0A0EUM2)
  shikimate + NADP(+) = 3-dehydroshikimate + NADPH + H(+) [RHEA:17737]
Step 5 of 7: shikimate kinase (EC 2.7.1.71). Genes: aroK (N800_01180, A0A0A0EWC1)
  shikimate + ATP = 3-phosphoshikimate + ADP + H(+) [RHEA:13121]
Step 6 of 7: 3-phosphoshikimate 1-carboxyvinyltransferase (EC 2.5.1.19). Genes: aroA (N800_04710, A0A0A0EZ34)
  3-phosphoshikimate + phosphoenolpyruvate = 5-O-(1-carboxyvinyl)-3-phosphoshikimate + phosphate [RHEA:21256]

Pathway: chorismate biosynthesis (metabolic intermediate biosynthesis) in Lysobacter daejeonensis GH1-9.
